A KEGG organism pathway
Organism: Corynebacterium poyangense (Prokaryotes > Bacteria > Actinomycetota > Corynebacterium)
The steps and any description are KEGG's general ones. This genome's genes are matched to them by orthology.

[Reactions]
trans-Hexadec-2-enoyl-CoA <=> (S)-3-Hydroxyhexadecanoyl-CoA. (S)-3-Hydroxyhexadecanoyl-CoA <=> trans-Hexadec-2-enoyl-CoA + H2O (R04738, EC 4.2.1.17). Catalysed by enoyl-CoA hydratase: GP475_00610.
3-Oxopalmitoyl-CoA <=> Tetradecanoyl-CoA + Acetyl-CoA. Tetradecanoyl-CoA + Acetyl-CoA <=> CoA + 3-Oxopalmitoyl-CoA (R03991, EC 2.3.1.16). Catalysed by acetyl-CoA acyltransferase: GP475_10810.
trans-Tetradec-2-enoyl-CoA <=> (S)-3-Hydroxytetradecanoyl-CoA. (S)-3-Hydroxytetradecanoyl-CoA <=> trans-Tetradec-2-enoyl-CoA + H2O (R04740, EC 4.2.1.17). Catalysed by enoyl-CoA hydratase: GP475_00610.
3-Oxotetradecanoyl-CoA <=> Lauroyl-CoA + Acetyl-CoA. Lauroyl-CoA + Acetyl-CoA <=> CoA + 3-Oxotetradecanoyl-CoA (R03858, EC 2.3.1.16). Catalysed by acetyl-CoA acyltransferase: GP475_10810.
2-trans-Dodecenoyl-CoA <=> (S)-3-Hydroxydodecanoyl-CoA. (S)-3-Hydroxydodecanoyl-CoA <=> 2-trans-Dodecenoyl-CoA + H2O (R04170, EC 4.2.1.17). Catalysed by enoyl-CoA hydratase: GP475_00610.
3-Oxododecanoyl-CoA <=> Decanoyl-CoA + Acetyl-CoA. Decanoyl-CoA + Acetyl-CoA <=> CoA + 3-Oxododecanoyl-CoA (R04742, EC 2.3.1.16). Catalysed by acetyl-CoA acyltransferase: GP475_10810.
trans-Dec-2-enoyl-CoA <=> (S)-Hydroxydecanoyl-CoA. (S)-Hydroxydecanoyl-CoA <=> trans-Dec-2-enoyl-CoA + H2O (R04744, EC 4.2.1.17). Catalysed by enoyl-CoA hydratase: GP475_00610.
3-Oxodecanoyl-CoA <=> Octanoyl-CoA + Acetyl-CoA. Octanoyl-CoA + Acetyl-CoA <=> CoA + 3-Oxodecanoyl-CoA (R03778, EC 2.3.1.16). Catalysed by acetyl-CoA acyltransferase: GP475_10810.
trans-Oct-2-enoyl-CoA <=> (S)-3-Hydroxyoctanoyl-CoA. (S)-3-Hydroxyoctanoyl-CoA <=> trans-Oct-2-enoyl-CoA + H2O (R04746, EC 4.2.1.17). Catalysed by enoyl-CoA hydratase: GP475_00610.
3-Oxooctanoyl-CoA <=> Hexanoyl-CoA + Acetyl-CoA. Hexanoyl-CoA + Acetyl-CoA <=> CoA + 3-Oxooctanoyl-CoA (R04747, EC 2.3.1.16). Catalysed by acetyl-CoA acyltransferase: GP475_10810.
trans-Hex-2-enoyl-CoA <=> (S)-Hydroxyhexanoyl-CoA. (S)-Hydroxyhexanoyl-CoA <=> trans-Hex-2-enoyl-CoA + H2O (R04749, EC 4.2.1.17). Catalysed by enoyl-CoA hydratase: GP475_00610.
3-Oxohexanoyl-CoA <=> Butanoyl-CoA + Acetyl-CoA. Acetyl-CoA + Butanoyl-CoA <=> CoA + 3-Oxohexanoyl-CoA (R01177, EC 2.3.1.16, 2.3.1.9). Catalysed by acetyl-CoA C-acetyltransferase: GP475_09250, GP475_00620; acetyl-CoA acyltransferase: GP475_10810.
Crotonoyl-CoA <=> (S)-3-Hydroxybutanoyl-CoA. (S)-3-Hydroxybutanoyl-CoA <=> Crotonoyl-CoA + H2O (R03026, EC 4.2.1.17). Catalysed by enoyl-CoA hydratase: GP475_00610.
Acetoacetyl-CoA <=> Acetyl-CoA. 2 Acetyl-CoA <=> CoA + Acetoacetyl-CoA (R00238, EC 2.3.1.16, 2.3.1.9). Catalysed by acetyl-CoA C-acetyltransferase: GP475_09250, GP475_00620; acetyl-CoA acyltransferase: GP475_10810.
Hexadecanoic acid <=> Palmitoyl-CoA. ATP + Hexadecanoic acid + CoA <=> AMP + Palmitoyl-CoA + Diphosphate (R01280, EC 6.2.1.3). Catalysed by long-chain-fatty-acid---CoA ligase: GP475_08365, GP475_01830.
Glutaryl-CoA => Crotonoyl-CoA. Glutaryl-CoA + FAD <=> FADH2 + Crotonoyl-CoA + CO2 (R02487, EC 1.3.8.6). Catalysed by glutaryl-CoA dehydrogenase: GP475_09350, GP475_00275, GP475_00590.
Primary alcohol <=> Aldehyde. Primary alcohol + NAD+ <=> Aldehyde + NADH + H+ (R00623, EC 1.1.1.1). Catalysed by alcohol dehydrogenase, propanol-preferring: GP475_09145.
Fatty acid => alpha-Hydroxy fatty acid. [Reduced NADPH---hemoprotein reductase] + Fatty acid + Oxygen <=> alpha-Hydroxy fatty acid + [Oxidized NADPH---hemoprotein reductase] + H2O (R04121, EC 1.14.14.1). Catalysed by cytochrome P450 / NADPH-cytochrome P450 reductase: GP475_11010.

This pathway is Fatty acid degradation - Corynebacterium poyangense.
KEGG pathway cpoy00071
Class: Metabolism > Lipid metabolism

[Modules complete in this genome]
beta-Oxidation, acyl-CoA synthesis (M00086)
